Organism: Sphingomonas xanthus. Proteins placed by automatic annotation (unreviewed entries).

Sub-pathway: (R)-pantoate from 3-methyl-2-oxobutanoate
Step 1 of 2: 3-methyl-2-oxobutanoate hydroxymethyltransferase (EC 2.1.2.11). Genes: panB (FMM02_03885, A0A516IQK5)
  (6R)-5,10-methylene-5,6,7,8-tetrahydrofolate + 3-methyl-2-oxobutanoate + H2O = 2-dehydropantoate + (6S)-5,6,7,8-tetrahydrofolate [RHEA:11824]
Step 2 of 2: 2-dehydropantoate 2-reductase (EC 1.1.1.169). Genes: FMM02_03975 (A0A516IQY8)
  (R)-pantoate + NADP(+) = 2-dehydropantoate + NADPH + H(+) [RHEA:16233]

Sub-pathway: (R)-pantothenate from (R)-pantoate and beta-alanine
Step 1 of 1: pantoate--beta-alanine ligase (AMP-forming) (EC 6.3.2.1). Genes: panC (FMM02_04675, A0A516IQY2)
  (R)-pantoate + beta-alanine + ATP = (R)-pantothenate + AMP + diphosphate + H(+) [RHEA:10912]

Pathway: (R)-pantothenate biosynthesis (cofactor biosynthesis) in Sphingomonas xanthus.
